L-methionine degradation I (to L-homocysteine)

Organism: Zea mays B73
Source: MaizeGDB_E2P2_B73 E2P2 pathway table (computationally predicted pathway/genome database)

Reactions in order:
1. ATP + L-methionine + H2O => S-adenosyl-L-methionine + phosphate + diphosphate (EC 2.5.1.6; S-ADENMETSYN-RXN)
   enzyme: methionine adenosyltransferase, encoded by Zm00001eb130870, Zm00001eb259270, Zm00001eb332180, Zm00001eb340450, Zm00001eb354640, Zm00001eb417370
2. S-adenosyl-L-methionine + a demethylated methyl acceptor => S-adenosyl-L-homocysteine + a methylated methyl acceptor + H+ (EC 2.1.1; RXN-7605)
   no enzyme is linked to this step in the database
3. S-adenosyl-L-homocysteine + H2O => L-homocysteine + adenosine (EC 3.3.1.1; ADENOSYLHOMOCYSTEINASE-RXN)
   enzyme: adenosylhomocysteinase, encoded by Zm00001eb090450, Zm00001eb170040

Genes (8): Zm00001eb130870, Zm00001eb259270, Zm00001eb332180, Zm00001eb340450, Zm00001eb354640, Zm00001eb417370, Zm00001eb090450, Zm00001eb170040

Identifier: METHIONINE-DEG1-PWY
Pathway class: L-methionine Degradation
Evidence in the reference record: computational

Summary (from the reference record of this pathway):
In the degradation pathway shown here, L-methionine is first metabolized toS-adenosyl-L-methionine (SAM), a compound that mediates most biological methylations. In the second reaction, the S-methyl group is transferred to other acceptors in a transmethylation step. The product, S-adenosyl-L-homocysteine, is then hydrolyzed to L-homocysteine and adenosine. L-homocysteine is a branch point. In rats and humans approximately half of the homocysteine formed is remethylated back to methionine via two salvage pathways, one involving methionine synthase (EC 2.1.1.13), and the other involving betaine-homocysteine S-methyltransferase (EC 2.1.1.5) (see methionine salvage II (mammalia)). The remainder of the homocysteine is degraded further. The first step is the condensation with serine to form L-cystathionine. cystathionine γ-lyase catalyzes cleavage of the C-γ-S bond of L-cystathionine, yielding L-cysteine, 2-oxobutanoate and ammonia in a transsulfuration reaction (see cysteine biosynthesis/homocysteine degradation) [PMID 3309559, 15539209].
